Organism: Solanum tuberosum
Source: MapMan bin assignment (PLAZA 5.0)

Genes assigned to this bin (1):
- LOC102588548 (L-aspartate oxidase, chloroplastic)

MapMan bin: Coenzyme metabolism > NAD/NADP biosynthesis > de-novo pathway > aspartate oxidase
Identifier: 7.9.1.1
Parent bin: Coenzyme metabolism > NAD/NADP biosynthesis > de-novo pathway
